Organism: Brassica rapa FPsc
Source: Brapa_FPscCyc table of 20180702 (computationally predicted pathway/genome database)

Reaction steps:
1. citrate + coenzyme A + ATP => oxaloacetate + acetyl-CoA + phosphate + ADP (EC 2.3.3.8)
   enzyme: ATP-citrate synthase, encoded by Brara.B02932, Brara.B03491, Brara.E02624, Brara.H02746, Brara.H02823, Brara.I00418, Brara.I01543
2. coenzyme A + a [pyruvate dehydrogenase E2 protein] N6-S-acetyldihydrolipoyl-L-lysine => acetyl-CoA + a [pyruvate dehydrogenase E2 protein] N6-dihydrolipoyl-L-lysine (EC 2.3.1.12)
   enzyme: lipoate acetyltransferase, encoded by Brara.A00812, Brara.C03501, Brara.D00604, Brara.E02727, Brara.F00054, Brara.F02219, Brara.F03311, Brara.I02163, Brara.I02419, Brara.I03538, Brara.J01780, Brara.J01783
   follows step 4
3. a [pyruvate dehydrogenase E2 protein] N6-dihydrolipoyl-L-lysine + NAD+ => a [pyruvate dehydrogenase E2 protein] N6-lipoyl-L-lysine + NADH + H+ (EC 1.8.1.4)
   enzyme: dihydrolipoyl dehydrogenase, encoded by Brara.F00457, Brara.E02460, Brara.C04483, Brara.C03624, Brara.A01932
4. pyruvate + a [pyruvate dehydrogenase E2 protein] N6-lipoyl-L-lysine + H+ => a [pyruvate dehydrogenase E2 protein] N6-S-acetyldihydrolipoyl-L-lysine + CO2 (EC 1.2.4.1)
   enzyme: pyruvate:[dihydrolipoyllysine-residue acetyltransferase]-lipoyllysine 2-oxidoreductase, encoded by Brara.J00575, Brara.J00071, Brara.I05589, Brara.I03184, Brara.I02842, Brara.H01911, Brara.G02939, Brara.G00955, Brara.G00954, Brara.C01510, Brara.B01576, Brara.A02215

Genes (36): Brara.B02932, Brara.B03491, Brara.E02624, Brara.H02746, Brara.H02823, Brara.I00418, Brara.I01543, Brara.A00812, Brara.C03501, Brara.D00604, Brara.E02727, Brara.F00054, Brara.F02219, Brara.F03311, Brara.I02163, Brara.I02419, Brara.I03538, Brara.J01780, Brara.J01783, Brara.F00457, Brara.E02460, Brara.C04483, Brara.C03624, Brara.A01932, Brara.J00575, Brara.J00071, Brara.I05589, Brara.I03184, Brara.I02842, Brara.H01911, Brara.G02939, Brara.G00955, Brara.G00954, Brara.C01510, Brara.B01576, Brara.A02215

Pathway name: superpathway of acetyl-CoA biosynthesis

Identifier: PWY-5173
Pathway class: Acetyl-CoA Biosynthesis
Sub-pathways: acetyl-CoA biosynthesis III (from citrate); pyruvate decarboxylation to acetyl CoA
Linked pathways: pyruvate -> Calvin-Benson-Bassham cycle -> glycolysis IV (plant cytosol)
Evidence in the reference record: curator inference

Summary (from the reference record of this pathway):
Acetyl-CoA is a central metabolite that plays important roles in many aspects of metabolism. In plant cells, there are at least four distinct acetyl-CoA pools in different subcellular compartments, the cytosol, the mitochondrion, the plastid, and the microbody. Each pool is used in the biosynthesis of distinct metabolites in the corresponding subcellular location. The cytosolic acetyl-CoAs are substrates for the synthesis of many secondary metabolites including flavonoids and terpenoids, and very long chain fatty acids which are themselves substrates for storage lipids and cuticle waxes. The mitochondrial acetyl-CoAs feed into the TCA cycle for the generation of energy and reducing power. The plastid acetyl-CoAs serve as precursors of de novo fatty acid biosynthesis. In the glyoxysome, acetyl-CoAs generated from the breakdown of storage lipids are converted to carbohydrates via the glyoxylate cycle and gluconeogenesis. Research advances in the recent years have addressed questions concerning where the individual acetyl-CoA pools are made from, especially for the mitochondrial, plastid and cytosolic pools. In the mitochondrion and plastid, acetyl-CoA is derived from pyruvate by pyruvate dehydrogenase complex composed of three enzyme activities, pyruvate dehydrogenase, dihydrolipoyl acetyltransferase, and dihydrolipoyl dehydrogenase. Pyruvate is generated from glycolysis in the cytosol which then enters the mitochondrion. In the plastid, pyruvate is generated from the Calvin cycle. Plants have two forms of pyruvate dehydrogenase complex, one in the plastid and the other in the mitochondrion. The two complexes differ in many aspects of enzyme characteristics and regulations. In the cytosol, acetyl-CoA is generated from citrate, which itself is derived from the TCA cycle and exported out of the mitochondrion. The conversion of citrate to acetyl-CoA is catalyzed by citrate-ATP lyase. This enzyme activity has only been detected in plants and vertebrates.
